Osmoregulated periplasmic glucan (OPG) biosynthesis in Paracoccus chinensis

Class: Glycan metabolism. Proteins placed by automatic annotation (unreviewed entries).

Other members. Genes: SAMN04487971_101150 (A0A1G9C9Y8)
